Gut microbiome atlas model msp_0217: Benzoate degradation
Organism: Bacteroides ndongoniae (metagenomic species pangenome msp_0217)
5 reactions.
The model file names no subsystems; reactions are grouped by the subsystem or pathway that their identifiers have in BiGG, VMH, KEGG or MetaCyc, so a group may be only a fragment of its pathway.

1. 4-Carboxymuconolactone carboxy-lyase, EC 4.1.1.44
   H+ + 4-Carboxymuconolactone <-> CO2 + 3-oxoadipate-enol-lactone  (cytosol)

2. 4-Carboxymethylbut-3-en-4-olide enol-lactonohydrolase, EC 3.1.1.24
   H2O + 3-oxoadipate-enol-lactone -> H+ + 3-Oxoadipate  (cytosol)

3. 2-Hydroxy-2-hydropyrone-4,6-dicarboxylate:NAD+ 6-oxidoreductase, EC 1.2.1.45
   NAD + 2-Hydroxy-2-hydropyrone-4,6-dicarboxylate -> NADH + H+ + 2-Pyrone-4,6-dicarboxylate  (cytosol)

4. 2-Hydroxy-2-hydropyrone-4,6-dicarboxylate:NADP+ 6-oxidoreductase, EC 1.2.1.45
   NADP + 2-Hydroxy-2-hydropyrone-4,6-dicarboxylate <-> NADPH + H+ + 2-Pyrone-4,6-dicarboxylate  (cytosol)

5. 2-Hydroxy-4-oxobutane-1,2,4-tricarboxylate 2,3-hydro-lyase, EC 4.2.1.83
   4-Carboxy-4-hydroxy-2-oxoadipate <-> H2O + 4-Oxalomesaconate  (cytosol)